Allantoin degradation

Organism: Lactuca sativa
Source: Plant Reactome R-LSA-1119502; GO: allantoin catabolic process (GO:0000256)

Inferred computationally, by protein orthology, from the curated rice pathway; names of forms and residue numbers follow that pathway's proteins.

Part of: Amine and polyamine biosynthesis

Steps, following the curated links (steps without a link are placed after those that make their inputs):

(1) Conversion of allantoin to allantoate
Reaction: H2O + allantoin [endoplasmic reticulum lumen] -> allantoate [endoplasmic reticulum lumen]
Catalysed by: gene-LSAT_7X18941 [endoplasmic reticulum lumen], allantoinase activity (EC 3.5.2.5)
Where:
  allantoate = allantoic acid
Leads to: step 2

(2) Conversion of allantoate to ureidoglycine
Reaction: H2O + allantoate [endoplasmic reticulum lumen] -> S-ureidoglycine [endoplasmic reticulum lumen] + CO2 [endoplasmic reticulum lumen] + NH4+ [endoplasmic reticulum lumen]
Catalysed by: gene-LSAT_5X44281 [endoplasmic reticulum lumen], allantoate deiminase activity (EC 3.5.3.9)
Where:
  S-ureidoglycine = (S)-2-ureidoglycine zwitterion
Leads to: step 3

(3) Conversion of ureidoglycine to ureidoglycolate
Reaction: S-ureidoglycine [endoplasmic reticulum lumen] + H2O -> S-(-)-Ureidoglycolate [endoplasmic reticulum lumen] + NH4+ [endoplasmic reticulum lumen]
Catalysed by: gene-LSAT_3X15361 [endoplasmic reticulum lumen], ureidoglycine aminohydrolase activity (EC 3.5.3.26)
Where:
  S-(-)-Ureidoglycolate = (-)-ureidoglycolic acid
Leads to: step 4

(4) Conversion of ureidoglycolate to glyoxylate
Reaction: H2O + S-(-)-Ureidoglycolate [endoplasmic reticulum lumen] -> glyoxylate [endoplasmic reticulum lumen] + CO2 [endoplasmic reticulum lumen] + NH4+ [endoplasmic reticulum lumen]
Catalysed by: gene-LSAT_5X72961 [endoplasmic reticulum lumen], ureidoglycolate hydrolase activity (EC 3.5.1.116)
Where:
  glyoxylate = glyoxylic acid
Leads to: step 5

(5) Conversion of glyoxylate to 2-hydroxy-3-oxopropanoic acid
Reaction: glyoxylate -> 2-hydroxy-3-oxopropanoic acid + CO2
Takes place in: plastid stroma
Catalysed by: Homologues of tartronate-semialdehyde synthase, tartronate-semialdehyde synthase activity (EC 4.1.1.47)
Where:
  Homologues of tartronate-semialdehyde synthase = any of gene-LSAT_2X52280, gene-LSAT_9X19100, gene-LSAT_9X34941, gene-LSAT_2X52260, gene-LSAT_2X52200, gene-LSAT_2X52320

(6) Conversion of glycerate to 3-phosphoglycerate
Reaction: D-glycerate + ATP -> ADP + 3PG
Takes place in: plastid stroma
Catalysed by: gene-LSAT_1X34140 [chloroplast], glycerate kinase activity (EC 2.7.1.31)
Where:
  D-glycerate = D-glyceric acid
  3PG = 3-phosphonato-D-glycerate(3-)

Members (11): gene-LSAT_1X34140, gene-LSAT_2X52200, gene-LSAT_2X52260, gene-LSAT_2X52280, gene-LSAT_2X52320, gene-LSAT_3X15361, gene-LSAT_5X44281, gene-LSAT_5X72961, gene-LSAT_7X18941, gene-LSAT_9X19100, gene-LSAT_9X34941